# Glycosphingolipid biosynthesis - ganglio series - Zonotrichia albicollis (white-throated sparrow)
KEGG pathway zab00604
Organism: Zonotrichia albicollis (white-throated sparrow) (Eukaryotes > Animals > Birds > Passeriformes)
Genes are placed on KEGG's reference pathway by orthology. The organism may not use every step.
Class: Metabolism > Glycan biosynthesis and metabolism

## Glycosphingolipid biosynthesis, ganglio series, LacCer => GT3 (module M00069, complete in this genome)
Step 1: Lactosylceramide => GM3. CMP-N-acetylneuraminate + Lactosylceramide <=> CMP + GM3 (R05937, EC 2.4.3.9). Catalysed by lactosylceramide alpha-2,3-sialyltransferase (sialyltransferase 9): ST3GAL5 (102071310).
Step 2: GM3 => GD3. CMP-N-acetylneuraminate + GM3 <=> CMP + GD3 (R05940, EC 2.4.3.8). Catalysed by alpha-N-acetylneuraminate alpha-2,8-sialyltransferase (sialyltransferase 8A): ST8SIA1 (102064143).
Step 3: GD3 => GT3. CMP-N-acetylneuraminate + GD3 <=> CMP + GT3 (R05947, EC 2.4.3.8). Catalysed by alpha-N-acetyl-neuraminate alpha-2,8-sialyltransferase (sialyltransferase 8E): ST8SIA5 (102067978); alpha-N-acetylneuraminate alpha-2,8-sialyltransferase (sialyltransferase 8A): ST8SIA1.

## Further reactions
- Asialo-GM1 => GM1b. CMP-N-acetylneuraminate + Asialo-GM1 <=> CMP + GM1b (R05957, EC 2.4.3.2). Catalysed by beta-galactoside alpha-2,3-sialyltransferase (sialyltransferase 4A): ST3GAL1 (102063168); beta-galactoside alpha-2,3-sialyltransferase (sialyltransferase 4B): ST3GAL2 (102071663).
- GM1b => GD1c. CMP-N-acetylneuraminate + GM1b <=> CMP + GD1c (R05958). Catalysed by alpha-N-acetyl-neuraminate alpha-2,8-sialyltransferase (sialyltransferase 8E): ST8SIA5.
- GM1b => GD1a. CMP-N-acetylneuraminate + GM1b <=> CMP + GD1a (R05959, EC 2.4.3.7). Catalysed by N-acetylgalactosaminide alpha-2,6-sialyltransferase (sialyltransferase 7C): ST6GALNAC3 (102073456); N-acetylgalactosaminide alpha-2,6-sialyltransferase (sialyltransferase 7D): ST6GALNAC4 (102064533); N-acetylgalactosaminide alpha-2,6-sialyltransferase (sialyltransferase 7E): ST6GALNAC5 (102073282); N-acetylgalactosaminide alpha-2,6-sialyltransferase (sialyltransferase 7F): ST6GALNAC6 (106629573).
- GM1 => GD1a. CMP-N-acetylneuraminate + GM1 <=> CMP + GD1a (R05942, EC 2.4.3.2). Catalysed by beta-galactoside alpha-2,3-sialyltransferase (sialyltransferase 4A): ST3GAL1; beta-galactoside alpha-2,3-sialyltransferase (sialyltransferase 4B): ST3GAL2.
- GD1a => GT1a. CMP-N-acetylneuraminate + GD1a <=> CMP + GT1a (R05943, EC 2.4.3.-). Catalysed by alpha-N-acetyl-neuraminate alpha-2,8-sialyltransferase (sialyltransferase 8E): ST8SIA5.
- GD1a => GT1aalpha. CMP-N-acetylneuraminate + GD1a <=> CMP + GT1aalpha (R05945). Catalysed by N-acetylgalactosaminide alpha-2,6-sialyltransferase (sialyltransferase 7F): ST6GALNAC6.
- GM1 => GM2. GM1 + H2O <=> GM2 + D-Galactose (R06010, EC 3.2.1.23). Catalysed by beta-galactosidase: GLB1 (102074636).
- GM2 => GM3. GM2 + H2O <=> GM3 + N-Acetyl-D-galactosamine (R06004, EC 3.2.1.52). Catalysed by hexosaminidase: HEXB (102069171), HEXA (102060879).
- GD1b => GT1b. CMP-N-acetylneuraminate + GD1b <=> CMP + GT1b (R05949, EC 2.4.3.2). Catalysed by beta-galactoside alpha-2,3-sialyltransferase (sialyltransferase 4A): ST3GAL1; beta-galactoside alpha-2,3-sialyltransferase (sialyltransferase 4B): ST3GAL2.
- GT1b => GQ1b. CMP-N-acetylneuraminate + GT1b <=> CMP + GQ1b (R05950, EC 2.4.99.-). Catalysed by alpha-N-acetyl-neuraminate alpha-2,8-sialyltransferase (sialyltransferase 8E): ST8SIA5.
- GT1b => GQ1balpha. CMP-N-acetylneuraminate + GT1b <=> CMP + GQ1balpha (R05951). Catalysed by N-acetylgalactosaminide alpha-2,6-sialyltransferase (sialyltransferase 7F): ST6GALNAC6.

## Other genes on the map
- SLC33A1 (102068174): acetyl-coenzyme A transporter 1 [K03372; EC 2.3.1.-]

## Modules complete in this genome
- Glycosphingolipid biosynthesis, ganglio series, LacCer => GT3 (M00069)
